One subsystem of 2739433.3 (emmamglass/ProbioticsAndWomensHealth), a genome-scale metabolic model of Erythrobacter mangrovi: 35 reactions and 43 genes.
The model file names no subsystems; reactions are grouped by the subsystem or pathway that their identifiers have in BiGG, VMH, KEGG or MetaCyc, so a group may be only a fragment of its pathway.
Gene identifiers with a prefix, such as emv:HQR01_02055, appear to be sequence matches in KEGG and can belong to other species.

1. 4-Guanidinobutanamide amidohydrolase, EC 3.5.1.4
   4-Guanidinobutanamide + H2O => 4-Guanidinobutanoate + NH3  (cytosol)
   Genes: emv:HQR01_02055 or emv:HQR01_10630 or emv:HQR01_11370 or lagg:B0E33_10030 or vei:Veis_0353

2. N-Succinyl-L-Glutamate 5-Semialdehyde:Nad+ Oxidoreductase, EC 1.2.1.-, 1.2.1.71
   N-Succinyl-L-glutamate 5-semialdehyde + H2O + NAD <=> N-Succinyl-L-glutamate + NADH + 2 H+  (cytosol)
   Genes: emv:HQR01_00175

3. rxn05124, EC 1.4.3.-, 1.4.3.M3
   gamma-L-Glutamylputrescine + H2O + O2 => gamma-glutamyl-gamma-butyraldehyde + NH3 + H2O2  (cytosol)
   Genes: emv:HQR01_08180

4. D-Aspartate:2-oxoglutarate aminotransferase, EC 2.6.1.21
   D-Aspartate + 4-Hydroxy-2-oxoglutarate <=> 4-Hydroxy-L-glutamate + Oxaloacetate  (cytosol)
   Genes: shum:STHU_25910

5. L-erythro-4-Hydroxyglutamate:NAD+ oxidoreductase, EC 1.5.1.12, 1.5.99.8
   NADH + 2 H+ + 4-Hydroxy-L-glutamate <=> L-4-Hydroxyglutamatesemialdehyde + H2O + NAD  (cytosol)
   Genes: emv:HQR01_04090

6. Succinyl-Coa:L-Arginine N2-Succinyltransferase, EC 2.3.1.109
   L-Arginine + Succinyl-CoA => N2-Succinyl-L-arginine + CoA + H+  (cytosol)
   Genes: emv:HQR01_02565

7. N2-Succinyl-L-Arginine Iminohydrolase (Decarboxylating), EC 2.6.1.69, 3.5.3.23
   2 H2O + 2 H+ + N2-Succinyl-L-arginine => N2-Succinyl-L-ornithine + CO2 + 2 NH3  (cytosol)
   Genes: emv:HQR01_02570

8. carboxyspermidine carboxy-lyase (spermidine-forming), EC 4.1.1.-, 4.1.1.96
   (2S)-2-amino-5-[(3-aminopropyl)amino]pentanoate + H+ => CO2 + Spermidine  (cytosol)
   Genes: emv:HQR01_11865

9. carboxynorspermidine carboxy-lyase (norspermidine-forming), EC 4.1.1.-, 4.1.1.96
   (2S)-2-amino-4-[(3-aminopropyl)amino]butanoate + H+ => Bis(3-aminopropyl)amine + CO2  (cytosol)
   Genes: emv:HQR01_11865

10. 1-pyrroline-5-carboxylate reductase, EC 1.5.1.2
   L-Proline + NADP <=> 1-Pyrroline-5-carboxylate + NADPH + 2 H+  (cytosol)
   Genes: srw:TUE45_01401 or fpla:A4U99_07255 or emv:HQR01_10530

11. 1-pyrroline-5-carboxylate reductase, EC 1.5.1.2
   NAD + L-Proline <=> NADH + 2 H+ + 1-Pyrroline-5-carboxylate  (cytosol)
   Genes: srw:TUE45_01401 or fpla:A4U99_07255 or emv:HQR01_10530

12. HPROa, EC 1.5.1.2
   trans-4-Hydroxy-L-proline + NAD <=> 3-Hydroxy-L-1-pyrroline-5-carboxylate + NADH + 2 H+  (cytosol)
   Genes: srw:TUE45_01401 or fpla:A4U99_07255 or emv:HQR01_10530

13. L-hydroxyproline dehydrogenase (NADP), EC 1.5.1.2
   NADP + trans-4-Hydroxy-L-proline <=> NADPH + 2 H+ + 3-Hydroxy-L-1-pyrroline-5-carboxylate  (cytosol)
   Genes: srw:TUE45_01401 or fpla:A4U99_07255 or emv:HQR01_10530

14. ARGININE-DEIMINASE-RXN, EC 3.5.3.6
   H2O + L-Arginine => NH3 + Citrulline  (cytosol)
   Genes: acia:SE86_01335

15. 2-N-acetyl-L-ornithine:2-oxoglutarate 5-aminotransferase, EC 2.6.1.11
   N-Acetylornithine + 2-Oxoglutarate <=> 2-Acetamido-5-oxopentanoate + L-Glutamate  (cytosol)
   Genes: emv:HQR01_06425

16. Amino-Acid N-Acetyltransferase, EC 2.3.1.1
   Acetyl-CoA + L-Glutamate => N-Acetyl-L-glutamate + CoA + H+  (cytosol)
   Genes: plul:FOB45_05590 or mant:BHD05_03845 or rbn:RBXJA2T_00809 or ack:C380_10585 or gba:J421_1041 or emv:HQR01_08470 or lxy:O159_03310

17. ACETYLGLUTKIN-RXN, EC 2.7.2.8
   ATP + N-Acetyl-L-glutamate <=> n-acetylglutamyl-phosphate + ADP  (cytosol)
   Genes: emv:HQR01_04335

18. N-Acetyl-G-Glutamyl-Phosphate Reductase, Irreversible, Mitochondrial, EC 1.2.1.38
   NADPH + H+ + n-acetylglutamyl-phosphate <=> NADP + Phosphate + 2-Acetamido-5-oxopentanoate  (cytosol)
   Genes: emv:HQR01_01525

19. 2-N-acetyl-L-ornithine:L-glutamate N-acetyltransferase, EC 2.3.1.35
   L-Glutamate + N-Acetylornithine <=> Ornithine + N-Acetyl-L-glutamate  (cytosol)
   Genes: emv:HQR01_08470

20. Ornithine Decarboxylase, EC 4.1.1.17
   Ornithine + H+ => CO2 + Putrescine  (cytosol)
   Genes: emv:HQR01_11845

21. putrescine:pyruvate aminotransferase, EC 2.6.1.-, 2.6.1.113, 2.6.1.29
   Pyruvate + Putrescine <=> L-Alanine + 4-Aminobutanal  (cytosol)
   Genes: emv:HQR01_08235

22. 1-pyrroline dehydrogenase, EC 1.2.1.-, 1.2.1.19, 1.2.1.3
   4-Aminobutanal + H2O + NAD <=> GABA + NADH + 2 H+  (cytosol)
   Genes: emv:HQR01_08225 or emv:HQR01_13790 or bxe:Bxe_A0172

23. 4-Aminobutyraldehyde:NAD+ oxidoreductase, EC 1.2.1.3
   H2O + NADP + 4-Aminobutanal <=> NADPH + 2 H+ + GABA  (cytosol)
   Genes: emv:HQR01_13790 or bxe:Bxe_A0172

24. 4-(Glutamylamino)butanoate amidohydrolase, EC 3.5.1.94
   gamma-Glutamyl-GABA + H2O <=> L-Glutamate + GABA  (cytosol)
   Genes: oce:GU3_14520

25. ATP-L-glutamate 5-phosphotransferase, EC 2.7.2.11
   ATP + L-Glutamate <=> ADP + L-Glutamyl 5-phosphate  (cytosol)
   Genes: emv:HQR01_10525 or emv:HQR01_01275

26. Glutamate-5-Semialdehyde Dehydrogenase, Glyoxysome, EC 1.2.1.41
   L-Glutamyl 5-phosphate + NADPH + H+ => L-Glutamate5-semialdehyde + NADP + Phosphate  (cytosol)
   Genes: emv:HQR01_10535

27. L-Glutamate 5-semialdehyde:NAD+ oxidoreductase, EC 1.2.1.88, 1.5.1.12
   H2O + NAD + L-Glutamate5-semialdehyde <=> NADH + L-Glutamate + 2 H+  (cytosol)
   Genes: emv:HQR01_04090

28. Carbamoyl-phosphate:L-ornithine carbamoyltransferase, EC 2.1.3.3
   Ornithine + Carbamoylphosphate => Phosphate + H+ + Citrulline  (cytosol)
   Genes: emv:HQR01_06430 or rgn:RGna_12855

29. N-Acetylputrescine:oxygen, EC 1.4.3.4
   N-Acetylputrescine + H2O + O2 => NH3 + H2O2 + N4-Acetylaminobutanal  (cytosol)
   Genes: rhk:Kim5_PB00395

30. N4-Acetylaminobutanal:NAD+ oxidoreductase, EC 1.2.1.3
   N4-Acetylaminobutanal + H2O + NAD <=> 4-Acetamidobutanoate + NADH + 2 H+  (cytosol)
   Genes: emv:HQR01_13790 or bxe:Bxe_A0172

31. 1-Pyrroline-4-hydroxy-2-carboxylate aminohydrolase (decyclizing), EC 3.5.4.22
   NH3 + 2,5-Dioxopentanoate => 1-Pyrroline-4-hydroxy-2-carboxylate + H2O + H+  (cytosol)
   Genes: maur:BOH66_14940

32. Agmatinase, EC 3.5.3.11
   Agmatine + H2O => Urea + Putrescine  (cytosol)
   Genes: emv:HQR01_08245

33. AGMATINE-DEIMINASE-RXN, EC 3.5.3.12
   H2O + Agmatine => NH3 + N-Carbamoylputrescine  (cytosol)
   Genes: emv:HQR01_05085

34. N-Carbamoylputrescine amidohydrolase, EC 3.5.1.53
   N-Carbamoylputrescine + H2O + 2 H+ => CO2 + NH3 + Putrescine  (cytosol)
   Genes: emv:HQR01_14150

35. Urea-1-carboxylate amidohydrolase, EC 3.5.1.54
   Allophanate + H2O + 3 H+ => 2 CO2 + 2 NH3  (cytosol)
   Genes: ndp:E2C04_14660

Subsystem: Arginine and proline metabolism